Path2Models BMID000000141663: Glycine, serine and threonine metabolism
Organism: Cronobacter turicensis (strain DSM 18703 / LMG 23827 / z3032)
37 reactions and 65 genes.
The model assigns no subsystems; reactions are grouped by the KEGG pathway of their KEGG reaction, so a group may be only a fragment of its pathway. Arrows are two-way because the pipeline did not curate directions.

- H2O + L-cystathionine dizwitterion ⇌ homocysteine zwitterion + L-serine in the intracellular. L-serine hydro-lyase (adding homocysteine; L-cystathionine-forming) (EC 4.2.1.22), encoded by CTU_11050.
- homocysteine zwitterion + betaine ⇌ N,N-dimethylglycine zwitterion + L-methionine zwitterion in the intracellular. Trimethylaminoacetate:L-homosysteine S-methyltransferase (EC 2.1.1.5), encoded by CTU_02600 or CTU_09370 or CTU_21880 or CTU_38000.
- H2O + O-phospho-L-serine ⇌ L-serine + phosphate in the intracellular. O-phospho-L-serine phosphohydrolase (EC 3.1.3.2, 3.1.3.26, 3.1.3.3, 3.1.3.8), encoded by CTU_06020 or MetaCyc_GI0P_636_MONOMER or MetaCyc_GI0P_3150_MONOMER.
- (6R)-5,10-methylenetetrahydrofolate + H2O + glycine ⇌ L-serine + (6S)-5,6,7,8-tetrahydrofolate in the intracellular. 5,10-Methylenetetrahydrofolate:glycine hydroxymethyltransferase (EC 2.1.2.1), encoded by CTU_31400 or CTU_34540 or MetaCyc_GI0P_3216_MONOMER.
- NH4(+) + pyruvate ⇌ L-serine in the intracellular. L-serine ammonia-lyase (EC 4.2.1.13, 4.3.1.15, 4.3.1.17, 4.3.1.19), encoded by CTU_24970 or CTU_33550 or CTU_02110 or MetaCyc_GI0P_2557_MONOMER.
- H(+) + CMP + 3-sn-phosphatidyl-L-serine ⇌ a CDP-diacylglycerol + L-serine in the intracellular. CDP-diacylglycerol:L-serine 3-phosphatidyltransferase (EC 2.7.8.8), encoded by CTU_31740 or MetaCyc_GI0P_3250_MONOMER.
- H2O + D-glyceraldehyde 3-phosphate + L-tryptophan zwitterion ⇌ L-serine + (1S,2R)-1-C-(indol-3-yl)glycerol 3-phosphate(2-) in the intracellular. L-serine hydro-lyase [adding 1-C-(indol-3-yl)glycerol 3-phosphate; L-tryptophan and glyceraldehyde-3-phosphate-forming] (EC 4.2.1.20), encoded by CTU_23590 or CTU_23600 or MetaCyc_GI0P_2417_MONOMER or MetaCyc_GI0P_2418_MONOMER.
- H2O + L-cysteine zwitterion ⇌ H(+) + L-serine + hydrogen sulfide in the intracellular. L-serine hydro-lyase (adding hydrogen sulfide, L-cysteine-forming) (EC 4.2.1.22, 4.4.1.1), encoded by CTU_11050.
- L-serine + glyoxylate ⇌ glycine + 3-hydroxypyruvate in the intracellular. L-Serine:glyoxylate aminotransferase (EC 2.6.1.45), encoded by CTU_31400.
- glycine + acetaldehyde ⇌ L-allothreonine zwitterion in the intracellular. L-Allothreonine acetaldehyde-lyase (EC 4.1.2.48, 4.1.2.49, 4.1.2.5), encoded by CTU_14810.
- glycine + acetaldehyde ⇌ L-threonine zwitterion in the intracellular. L-threonine acetaldehyde-lyase (glycine-forming) (EC 4.1.2.48, 4.1.2.5), encoded by CTU_14810 or MetaCyc_GI0P_1534_MONOMER.
- NH4(+) + 2-oxobutanoate ⇌ L-threonine zwitterion in the intracellular. L-threonine ammonia-lyase (2-oxobutanoate-forming) (EC 4.3.1.19), encoded by CTU_02110 or MetaCyc_GI0P_219_MONOMER or MetaCyc_GI0P_3442_MONOMER.
- O-phosphonato-L-homoserine(2-) + H2O ⇌ L-threonine zwitterion + phosphate in the intracellular. O-phospho-L-homoserine phosphate-lyase (adding water;L-threonine-forming) (EC 4.2.3.1, 4.2.99.2), encoded by CTU_06320 or MetaCyc_GI0P_666_MONOMER.
- 2 H(+) + NADH(2-) + L-2-amino-3-oxobutanoate ⇌ L-threonine zwitterion + NAD(+) in the intracellular. L-threonine:NAD+ oxidoreductase (EC 1.1.1.103), encoded by CTU_41280 or MetaCyc_GI0P_4229_MONOMER.
- H2O + betaine aldehyde + NAD(+) ⇌ 2 H(+) + NADH(2-) + betaine in the intracellular. p-cumic alcohol:NAD+ oxidoreductase (EC 1.2.1.3, 1.2.1.8), encoded by CTU_19210 or MetaCyc_GI0P_1977_MONOMER.
- H2O + betaine aldehyde + NADP(+) ⇌ 2 H(+) + betaine + NADPH in the intracellular. p-Cumic alcohol:NADP+ oxidoreductase (EC 1.2.1.8), encoded by CTU_19210.
- H(+) + NADH(2-) + 3-phospho-hydroxypyruvate ⇌ 3-phospho-D-glycerate + NAD(+) in the intracellular. 3-Phospho-D-glycerate:NAD+ 2-oxidoreductase (EC 1.1.1.95), encoded by CTU_34620 or MetaCyc_GI0P_3552_MONOMER.
- 3-phospho-D-glycerate ⇌ 2-phospho-D-glycerate in the intracellular. 2-Phospho-D-glycerate 2,3-phosphomutase (EC 5.4.2.1, 5.4.2.4), encoded by CTU_06210 or CTU_13550 or CTU_41210 or Ctu_1p00020 or MetaCyc_GI0P_655_MONOMER or MetaCyc_GI0P_3107_MONOMER or MetaCyc_GI0P_4222_MONOMER.
- H(+) + 2-phospho-D-glycerate + ADP ⇌ D-glycerate + ATP in the intracellular. ATP:(R)-glycerate 2-phosphotransferase (EC 2.7.1.165, 2.7.1.31), encoded by MetaCyc_GI0P_1124_MONOMER.
- H(+) + 3-phospho-D-glycerate + ADP ⇌ D-glycerate + ATP in the intracellular. ATP:(R)-glycerate 3-phosphotransferase (EC 2.7.1.31), encoded by CTU_10840 or MetaCyc_GI0P_1124_MONOMER.
- H(+) + NADH(2-) + 3-hydroxypyruvate ⇌ D-glycerate + NAD(+) in the intracellular. D-Glycerate:NAD+ 2-oxidoreductase (EC 1.1.1.26, 1.1.1.29, 1.1.1.79, 1.1.1.81), encoded by CTU_16120.
- H(+) + 3-hydroxypyruvate + NADPH ⇌ D-glycerate + NADP(+) in the intracellular. D-Glycerate:NADP+ 2-oxidoreductase (EC 1.1.1.79, 1.1.1.81, 1.1.1.92), encoded by CTU_16120 or MetaCyc_GI0P_51_MONOMER or MetaCyc_GI0P_4161_MONOMER.
- H(+) + 4-phosphonato-L-aspartic acid(2-) + NADPH ⇌ L-aspartate 4-semialdehyde + NADP(+) + phosphate in the intracellular. L-Aspartate-4-semialdehyde:NADP+ oxidoreductase (phosphorylating) (EC 1.2.1.11), encoded by CTU_39420 or MetaCyc_GI0P_3016_MONOMER or MetaCyc_GI0P_4041_MONOMER.
- H(+) + NADH(2-) + L-aspartate 4-semialdehyde ⇌ L-homoserine zwitterion + NAD(+) in the intracellular. L-Homoserine:NAD+ oxidoreductase (EC 1.1.1.3), encoded by CTU_01810 or CTU_06300.
- H(+) + O-phosphonato-L-homoserine(2-) + ADP ⇌ ATP + L-homoserine zwitterion in the intracellular. ATP:L-homoserine O-phosphotransferase (EC 2.7.1.39), encoded by CTU_06310 or MetaCyc_GI0P_665_MONOMER or MetaCyc_GI0P_4297_MONOMER.
- H(+) + L-aspartate 4-semialdehyde + NADPH ⇌ L-homoserine zwitterion + NADP(+) in the intracellular. L-homoserine:NADP+ oxidoreductase (EC 1.1.1.3), encoded by CTU_01810 or CTU_06300 or MetaCyc_GI0P_182_MONOMER.
- H(+) + betaine aldehyde + NADPH ⇌ NADP(+) + choline in the intracellular. R08558 (EC 1.1.1.-, 1.1.1.1), encoded by CTU_19200.
- choline + an oxidized electron acceptor ⇌ AH2 + betaine aldehyde in the intracellular. choline:acceptor 1-oxidoreductase (EC 1.1.99.1), encoded by CTU_19200 or MetaCyc_GI0P_1976_MONOMER.
- H(+) + NADH(2-) + betaine aldehyde ⇌ NAD(+) + choline in the intracellular. R08557 (EC 1.1.1.-, 1.1.1.1, 1.1.99.1), encoded by CTU_19200.
- H(+) + NADH(2-) + lipoylprotein ⇌ dihydrolipoylprotein + NAD(+) in the intracellular. dihydrolipoylprotein:NAD+ oxidoreductase (EC 1.8.1.4), encoded by CTU_07510.
- NH4(+) + dihydrolipoylprotein + (6R)-5,10-methylenetetrahydrofolate ⇌ (6S)-5,6,7,8-tetrahydrofolate + S(8)-aminomethyldihydrolipoylprotein in the intracellular. S-aminomethyldihydrolipoylprotein:(6S)-tetrahydrofolate aminomethyltransferase (ammonia-forming) (EC 2.1.2.10), encoded by CTU_34540 or CTU_31400.
- CO(2) + S(8)-aminomethyldihydrolipoylprotein ⇌ glycine + lipoylprotein in the intracellular. glycine:lipoylprotein oxidoreductase (decarboxylating and acceptor-aminomethylating) (EC 1.4.4.2), encoded by CTU_34520.
- H(+) + CoA + L-2-amino-3-oxobutanoate ⇌ acetyl-CoA(4-) + glycine in the intracellular. Acetyl-CoA:glycine C-acetyltransferase (EC 2.3.1.29, 2.3.1.37), encoded by CTU_41290 or MetaCyc_GI0P_4230_MONOMER.
- H2O + sarcosine + dioxygen ⇌ hydrogen peroxide + glycine + formaldehyde in the intracellular. sarcosine:oxygen oxidoreductase (demethylating) (EC 1.5.3.1), encoded by MetaCyc_GI0P_1692_MONOMER.
- ATP + L-aspartate(1-) ⇌ 4-phosphonato-L-aspartic acid(2-) + ADP in the intracellular. ATP:L-aspartate 4-phosphotransferase (EC 2.7.2.4), encoded by CTU_01810 or CTU_06300 or CTU_37900 or MetaCyc_GI0P_3886_MONOMER.
- 2-oxoglutarate + O-phospho-L-serine ⇌ 3-phospho-hydroxypyruvate + L-glutamate in the intracellular. 3-Phosphoserine:2-oxoglutarate aminotransferase (EC 2.6.1.52), encoded by CTU_15130 or MetaCyc_GI0P_1566_MONOMER.
- NH4(+) + hydrogen peroxide + methylglyoxal ⇌ ammonioacetone + H2O + dioxygen in the intracellular. aminoacetone:oxygen oxidoreductase(deaminating) (EC 1.4.3.21, 1.4.3.4), no gene assigned.